A KEGG organism pathway
Organism: Leucobacter tenebrionis (Prokaryotes > Bacteria > Actinomycetota > Leucobacter)
The steps and any description are KEGG's general ones. This genome's genes are matched to them by orthology.

[Reactions]
- D-Glucose 1-phosphate => UDP-glucose. UTP + D-Glucose 1-phosphate <=> Diphosphate + UDP-glucose (R00289, EC 2.7.7.9). Catalysed by UTP--glucose-1-phosphate uridylyltransferase: galU (KVY00_05430).
- D-Glucose 1-phosphate <=> D-Glucose 6-phosphate (R08639, EC 5.4.2.2). Catalysed by phosphoglucomutase: pgm (KVY00_07190).
- D-Glucose 6-phosphate <=> D-Fructose 6-phosphate (R00771, EC 5.3.1.9). Catalysed by glucose-6-phosphate isomerase: KVY00_00725.
- UDP-glucose + D-Glucose 6-phosphate => alpha,alpha'-Trehalose 6-phosphate. UDP-glucose + alpha-D-Glucose 6-phosphate <=> UDP + alpha,alpha'-Trehalose 6-phosphate (R02737, EC 2.4.1.15). Catalysed by trehalose 6-phosphate synthase/phosphatase: KVY00_13360.
- alpha,alpha'-Trehalose 6-phosphate => alpha,alpha-Trehalose. alpha,alpha'-Trehalose 6-phosphate + H2O <=> alpha,alpha-Trehalose + Orthophosphate (R02778, EC 3.1.3.12). Catalysed by trehalose 6-phosphate synthase/phosphatase: KVY00_13360.
- 6-Phospho-beta-D-glucosyl-(1,4)-D-glucose => D-Glucose 6-phosphate + D-Glucose. 6-Phospho-beta-D-glucosyl-(1,4)-D-glucose + H2O <=> D-Glucose + D-Glucose 6-phosphate (R00839, EC 3.2.1.86). Catalysed by 6-phospho-beta-glucosidase: KVY00_09140.
- D-Fructose => D-Fructose 6-phosphate. ATP + D-Fructose <=> ADP + D-Fructose 6-phosphate (R00760, EC 2.7.1.4). Catalysed by fructokinase: KVY00_10180.

Name of this pathway: Starch and sucrose metabolism - Leucobacter tenebrionis
KEGG pathway ltn00500
Class: Metabolism > Carbohydrate metabolism
